RNA biosynthesis > transcriptional regulation > transcription factor (HRT)
Helianthus annuus, MapMan bin assignment (PLAZA 5.0)

Identifier: 15.5.40
Parent bin: RNA biosynthesis > transcriptional regulation

Genes assigned to this bin (2):
- HanXRQChr07g0186331
- HanXRQChr12g0354731
